Pathway: Sphingolipid metabolism - Sporothrix schenckii
KEGG pathway ssck00600
Organism: Sporothrix schenckii (Eukaryotes > Fungi > Ascomycetes > Sordariomycetes)
Derived from the reference map by orthology, which does not show that the pathway is active here.
Class: Metabolism > Lipid metabolism

## Sphingosine biosynthesis (module M00099, complete in this genome)
1. Palmitoyl-CoA => 3-Dehydrosphinganine. Palmitoyl-CoA + L-Serine <=> 3-Dehydrosphinganine + CoA + CO2 (R01281, EC 2.3.1.50). Catalysed by serine palmitoyltransferase: SPSK_01565, SPSK_07227.
2. 3-Dehydrosphinganine => Sphinganine. Sphinganine + NADP+ <=> 3-Dehydrosphinganine + NADPH + H+ (R02978, EC 1.1.1.102). Catalysed by 3-dehydrosphinganine reductase: SPSK_03570.
3. Sphinganine => Dihydroceramide. Acyl-CoA + Sphinganine <=> CoA + Dihydroceramide (R06517, EC 2.3.1.297). Catalysed by very-long-chain ceramide synthase: SPSK_07420, SPSK_02395.
4. Dihydroceramide => N-Acylsphingosine. Dihydroceramide + 2 Ferrocytochrome b5 + Oxygen + 2 H+ <=> N-Acylsphingosine + 2 Ferricytochrome b5 + 2 H2O (R06519, EC 1.14.19.17). Catalysed by sphingolipid 4-desaturase/C4-monooxygenase: SPSK_06354.
5. N-Acylsphingosine => Sphingosine. N-Acylsphingosine + H2O <=> Fatty acid + Sphingosine (R01494, EC 3.5.1.23). Catalysed by neutral ceramidase: SPSK_04968, SPSK_08607.

## Sphingosine degradation (module M00100, complete in this genome)
1. Sphingosine => Sphingosine 1-phosphate. Sphingosine + ATP <=> Sphingosine 1-phosphate + ADP (R01926, EC 2.7.1.91). Catalysed by sphingosine kinase: SPSK_07175.
2. Sphingosine 1-phosphate => Ethanolamine phosphate. Sphingosine 1-phosphate <=> Ethanolamine phosphate + Hexadecenal (R06516, EC 4.1.2.27). Catalysed by sphinganine-1-phosphate aldolase: SPSK_01591.

## Further reactions
- N-Acylsphingosine => Glucosylceramide. UDP-glucose + N-Acylsphingosine <=> UDP + Glucosylceramide (R01497, EC 2.4.1.80). Catalysed by ceramide glucosyltransferase: SPSK_06146.
- Dihydroceramide => Sphinganine. Dihydroceramide + H2O <=> Fatty acid + Sphinganine (R06518, EC 3.5.1.23). Catalysed by dihydroceramidase: SPSK_07973, SPSK_09250; neutral ceramidase: SPSK_04968, SPSK_08607.
- Sphinganine => Sphinganine 1-phosphate. ATP + Sphinganine <=> ADP + Sphinganine 1-phosphate (R02976, EC 2.7.1.91). Catalysed by sphingosine kinase: SPSK_07175.
- Sphinganine 1-phosphate => Ethanolamine phosphate. Sphinganine 1-phosphate <=> Ethanolamine phosphate + Hexadecanal (R02464, EC 4.1.2.27). Catalysed by sphinganine-1-phosphate aldolase: SPSK_01591.
- Sphinganine 1-phosphate => Sphinganine. Sphinganine 1-phosphate + H2O <=> Sphinganine + Orthophosphate (R06520, EC 3.1.3.4, 3.1.3.-). Catalysed by dihydrosphingosine 1-phosphate phosphatase: SPSK_01069.
- Sphinganine => Phytosphingosine. Sphinganine + 2 Ferrocytochrome b5 + Oxygen + 2 H+ <=> Phytosphingosine + 2 Ferricytochrome b5 + H2O (R06525, EC 1.14.18.5). Catalysed by sphinganine C4-monooxygenase: SPSK_09301.
- Phytosphingosine => Phytoceramide. C26-CoA + Phytosphingosine <=> CoA + Phytoceramide (R06527, EC 2.3.1.297). Catalysed by very-long-chain ceramide synthase: SPSK_07420, SPSK_02395.
- Phytoceramide => Phytosphingosine. Phytoceramide + H2O <=> Fatty acid + Phytosphingosine (R06528, EC 3.5.1.23). Catalysed by neutral ceramidase: SPSK_04968, SPSK_08607.
- Dihydroceramide => Phytoceramide. Dihydroceramide + 2 Ferrocytochrome b5 + Oxygen + 2 H+ <=> Phytoceramide + 2 Ferricytochrome b5 + H2O (R06526, EC 1.14.18.5). Catalysed by sphinganine C4-monooxygenase: SPSK_09301.
- Sphingomyelin => N-Acylsphingosine. Sphingomyelin + H2O <=> N-Acylsphingosine + Choline phosphate (R02541, EC 3.1.4.12). Catalysed by sphingomyelin phosphodiesterase 2: SPSK_09094.
- Lactosylceramide => Glucosylceramide. Lactosylceramide + H2O <=> Glucosylceramide + D-Galactose (R03355, EC 3.2.1.23). Catalysed by beta-galactosidase: SPSK_01406.
- Gangliotriaosylceramide-II3 sulfate => Lactosylceramide sulfate. Gangliotriaosylceramide-II3 sulfate + H2O <=> Lactosylceramide sulfate + N-Acetyl-D-galactosamine (R12963, EC 3.2.1.52). Catalysed by hexosaminidase: SPSK_08872.
- GM4 => Galactosylceramide. Galactosylceramide + N-Acetylneuraminate <=> GM4 + H2O (R04018, EC 3.2.1.18). Catalysed by sialidase-1: SPSK_03408.
- Globoside => alpha-D-Galactosyl-(1->4)-beta-D-galactosyl-(1->4)-beta-D-glucosyl-(1<->1)-ceramide. alpha-D-Galactosyl-(1->4)-beta-D-galactosyl-(1->4)-beta-D-glucosyl-(1<->1)-ceramide + N-Acetyl-D-galactosamine <=> Globoside + H2O (R04184, EC 3.2.1.52). Catalysed by hexosaminidase: SPSK_08872.
- N-Acetyl-D-galactosaminyl-(N-acetylneuraminyl)-D-galactosyl-D-glucosylceramide => GM3. N-Acetyl-D-galactosaminyl-(N-acetylneuraminyl)-D-galactosyl-D-glucosylceramide + H2O <=> GM3 + N-Acetyl-D-galactosamine (R04586, EC 3.2.1.52). Catalysed by hexosaminidase: SPSK_08872.
- GM3 => Lactosylceramide. Lactosylceramide + N-Acetylneuraminate <=> GM3 + H2O (R03491, EC 3.2.1.18). Catalysed by sialidase-1: SPSK_03408.
- GA2 => Lactosylceramide. GA2 + H2O <=> Lactosylceramide + N-Acetyl-D-galactosamine (R03492, EC 3.2.1.52). Catalysed by hexosaminidase: SPSK_08872.

## Modules complete in this genome
- Sphingosine biosynthesis (M00099)
- Sphingosine degradation (M00100)
- Ceramide biosynthesis (M00094)
